Nicotinate and nicotinamide metabolism in Qiania dongpingensis
Subsystem of 2763669.3 (emmamglass/ProbioticsAndWomensHealth), a genome-scale metabolic model of Qiania dongpingensis. It holds 14 reactions and 18 genes.
The model file names no subsystems; reactions are grouped by the subsystem or pathway that their identifiers have in BiGG, VMH, KEGG or MetaCyc, so a group may be only a fragment of its pathway.
The model names genes by KEGG entries, such as bko:CKF48_07615. These are probably homologs, not this organism's own genes.

- 2,5-Dihydroxypyridine + O2 -> N-Formyl maleamic acid + H+ in the cytosol. 2,5-Dihydroxypyridine:Oxygen 5,6-Oxidoreductase (EC 1.13.11.9), encoded by bko:CKF48_07615 or halu:HUG12_00315.
- H2O + NAD -> AMP + 2 H+ + Nicotinamide ribonucleotide in the cytosol. NAD diphosphatase (EC 3.6.1.22, 3.6.1.9), encoded by arf:AR1Y2_0359 or paea:R70723_05160.
- Nicotinamide ribonucleotide + ATP <-> NAD + PPi in the cytosol. Atp:Nicotinamide-Nucleotide Adenylyltransferase, Nucleus (EC 2.7.7.1, 2.7.7.18), encoded by cct:CC1_19000 or mul:MUL_3692 or bfi:CIY_18840.
- H2O + Nicotinamide ribonucleotide <-> NH3 + Nicotinate ribonucleotide in the cytosol. Nicotinamide-D-ribonucleotide amidohydrolase (EC 3.5.1.42), encoded by csh:Closa_1951.
- Nicotinate ribonucleotide + ATP -> Deamido-NAD + PPi in the cytosol. Atp:Nicotinamide-Nucleotide Adenylyltransferase, Nucleus (EC 2.7.7.1, 2.7.7.18), encoded by cct:CC1_19000 or mul:MUL_3692 or bfi:CIY_18840.
- H2O + Deamido-NAD <-> AMP + 2 H+ + Nicotinate ribonucleotide in the cytosol. Deamino-NAD+ nucleotidohydrolase (EC 3.6.1.22, 3.6.1.9), encoded by arf:AR1Y2_0359 or paea:R70723_05160.
- PPi + Nicotinate ribonucleotide <-> PRPP + Niacin in the cytosol. Nicotinate Phosphoribosyltransferase (EC 2.4.2.11), encoded by aaxa:NCTC10138_01451 or bprs:CK3_18100.
- Nicotinate D-ribonucleoside + Phosphate <-> Niacin + H+ + Ribose 1-phosphate in the cytosol. Nicotinate D-ribonucleoside:orthophosphate ribosyltransferase (EC 2.4.2.1), encoded by pmic:NW74_05955.
- H2O + Nicotinamide <-> NH3 + Niacin in the cytosol. Nicotinamidase (EC 3.5.1.19, 3.5.1.4), encoded by rho:RHOM_03240.
- N-Ribosylnicotinamide + Phosphate <-> Nicotinamide + H+ + Ribose 1-phosphate in the cytosol. N-Ribosylnicotinamide:orthophosphate ribosyltransferase (EC 2.4.2.1), encoded by pmic:NW74_05955.
- H2O + Nicotinate ribonucleotide -> Phosphate + Nicotinate D-ribonucleoside in the cytosol. Nicotinate D-ribonucleotide phosphohydrolase (EC 3.1.3.5), encoded by emt:CPZ25_014430 or bih:BIP78_1623 or gpa:GPA_27650 or elm:ELI_2095.
- H2O + ATP + L-Glutamine + Deamido-NAD -> NAD + PPi + AMP + L-Glutamate + 2 H+ in the cytosol. Nad(+) Synthase (Glutamine-Hydrolysing) (EC 6.3.5.1), encoded by bprs:CK3_32040.
- H2O + Nicotinamide ribonucleotide <-> Phosphate + N-Ribosylnicotinamide in the cytosol. Nicotinamide ribonucleotide phosphohydrolase (EC 3.1.3.5), encoded by emt:CPZ25_014430 or bih:BIP78_1623 or gpa:GPA_27650 or elm:ELI_2095.
- ATP + NAD <-> NADP + ADP + H+ in the cytosol. Rxnbwi-19.X (EC 2.7.1.23), encoded by blau:DQQ01_06050.

Genes: bko:CKF48_07615, halu:HUG12_00315, cct:CC1_19000, mul:MUL_3692, bfi:CIY_18840, pmic:NW74_05955, aaxa:NCTC10138_01451, bprs:CK3_18100, csh:Closa_1951, rho:RHOM_03240, emt:CPZ25_014430, bih:BIP78_1623, gpa:GPA_27650, elm:ELI_2095, arf:AR1Y2_0359, paea:R70723_05160, bprs:CK3_32040, blau:DQQ01_06050